Adenosylcobalamin biosynthesis in Companilactobacillus alimentarius DSM 20249

Class: Cofactor biosynthesis. Proteins placed by automatic annotation (unreviewed entries).

Sub-pathway: adenosylcobalamin from cob(II)yrinate a,c-diamide
Step 2 of 7: corrinoid adenosyltransferase (EC 2.5.1.17). Genes: LA20249_00950 (A0A2K9HJB8)
  2 cob(II)alamin + reduced [electron-transfer flavoprotein] + 2 ATP = 2 adenosylcob(III)alamin + 2 triphosphate + oxidized [electron-transfer flavoprotein] + 3 H(+) [RHEA:28671]
  2 cob(II)yrinate a,c diamide + reduced [electron-transfer flavoprotein] + 2 ATP = 2 adenosylcob(III)yrinate a,c-diamide + 2 triphosphate + oxidized [electron-transfer flavoprotein] + 3 H(+) [RHEA:11528]
